Tetrahydrofolate interconversion in Cucurbita maxima

Class: One-carbon metabolism. Proteins placed by automatic annotation (unreviewed entries).

Member: glycine hydroxymethyltransferase (EC 2.1.2.1). Genes: LOC111478793 (A0A6J1IMP0), LOC111479708 (A0A6J1IVW3), LOC111479489 (A0A6J1IXT5), LOC111480261 (A0A6J1IY33), LOC111483109 (A0A6J1J3Q5), LOC111482831 (A0A6J1JAX6), LOC111495956 (A0A6J1KHZ9), LOC111495957 (A0A6J1KI05), LOC111494472 (A0A6J1KLX2), LOC111497199 (A0A6J1KN96), LOC111499000 (A0A6J1KX34)
  (6R)-5,10-methylene-5,6,7,8-tetrahydrofolate + glycine + H2O = (6S)-5,6,7,8-tetrahydrofolate + L-serine [RHEA:15481]
Member: methylenetetrahydrofolate reductase (NADH) (EC 1.5.1.54); methylenetetrahydrofolate reductase [NAD(P)H] (EC 1.5.1.20). Genes: LOC111469179 (A0A6J1I4Y4), LOC111482941 (A0A6J1JBG5)
  (6S)-5-methyl-5,6,7,8-tetrahydrofolate + NAD(+) = (6R)-5,10-methylene-5,6,7,8-tetrahydrofolate + NADH + H(+) [RHEA:19821]
Member: formate--tetrahydrofolate ligase (EC 6.3.4.3). Genes: LOC111466569 (A0A6J1HPP4)
  (6S)-5,6,7,8-tetrahydrofolate + formate + ATP = (6R)-10-formyltetrahydrofolate + ADP + phosphate [RHEA:20221]
